Ribosome - Pseudomonas vanderleydeniana
KEGG pathway pvw03010
Organism: Pseudomonas vanderleydeniana (Prokaryotes > Bacteria > other Gammaproteobacteria > Pseudomonas)
Genes are placed on KEGG's reference pathway by orthology. The organism may not use every step.
Class: Genetic Information Processing > Translation

## Genes
rpsA (HU752_009770): 30S ribosomal protein S1 [K02945]
rpsB (HU752_006920): 30S ribosomal protein S2 [K02967]
rpsC (HU752_029360): 30S ribosomal protein S3 [K02982]
rpsD (HU752_029270): 30S ribosomal protein S4 [K02986]
rpsE (HU752_029305): 30S ribosomal protein S5 [K02988]
rpsF (HU752_003675): 30S ribosomal protein S6 [K02990]
rpsG (HU752_029410): 30S ribosomal protein S7 [K02992]
rpsH (HU752_029320): 30S ribosomal protein S8 [K02994]
rpsI (HU752_005780): 30S ribosomal protein S9 [K02996]
rpsJ (HU752_029395): 30S ribosomal protein S10 [K02946]
rpsK (HU752_029275): 30S ribosomal protein S11 [K02948]
rpsL (HU752_029415): 30S ribosomal protein S12 [K02950]
rpsM (HU752_029280): 30S ribosomal protein S13 [K02952]
rpsN (HU752_029325): 30S ribosomal protein S14 [K02954]
rpsO (HU752_028650): 30S ribosomal protein S15 [K02956]
rpsP (HU752_006545): 30S ribosomal protein S16 [K02959]
rpsQ (HU752_029345): 30S ribosomal protein S17 [K02961]
rpsR (HU752_003680): 30S ribosomal protein S18 [K02963]
rpsS (HU752_029370): 30S ribosomal protein S19 [K02965]
rpsT (HU752_005180): 30S ribosomal protein S20 [K02968]
rpsU (HU752_029750): 30S ribosomal protein S21 [K02970]
rplA (HU752_029440): 50S ribosomal protein L1 [K02863]
rplB (HU752_029375): 50S ribosomal protein L2 [K02886]
rplC (HU752_029390): 50S ribosomal protein L3 [K02906]
rplD (HU752_029385): 50S ribosomal protein L4 [K02926]
rplE (HU752_029330): 50S ribosomal protein L5 [K02931]
rplF (HU752_029315): 50S ribosomal protein L6 [K02933]
rplL (HU752_029430): 50S ribosomal protein L7/L12 [K02935]
rplI (HU752_003690): 50S ribosomal protein L9 [K02939]
rplJ (HU752_029435): 50S ribosomal protein L10 [K02864]
rplK (HU752_029445): 50S ribosomal protein L11 [K02867]
rplM (HU752_005775): 50S ribosomal protein L13 [K02871]
rplN (HU752_029340): 50S ribosomal protein L14 [K02874]
rplO (HU752_029295): 50S ribosomal protein L15 [K02876]
rplP (HU752_029355): 50S ribosomal protein L16 [K02878]
rplQ (HU752_029260): 50S ribosomal protein L17 [K02879]
rplR (HU752_029310): 50S ribosomal protein L18 [K02881]
rplS (HU752_006560): 50S ribosomal protein L19 [K02884]
rplT (HU752_021115): 50S ribosomal protein L20 [K02887]
rplU (HU752_005155): 50S ribosomal protein L21 [K02888]
rplV (HU752_029365): 50S ribosomal protein L22 [K02890]
rplW (HU752_029380): 50S ribosomal protein L23 [K02892]
rplX (HU752_029335): 50S ribosomal protein L24 [K02895]
HU752_028190: 50S ribosomal protein L25/general stress protein Ctc [K02897]
rpmA (HU752_005160): 50S ribosomal protein L27 [K02899]
rpmB (HU752_000140): 50S ribosomal protein L28 [K02902]
rpmC (HU752_029350): 50S ribosomal protein L29 [K02904]
rpmD (HU752_029300): 50S ribosomal protein L30 [K02907]
rpmE (HU752_003005): 50S ribosomal protein L31 [K02909]
rpmF (HU752_024530): 50S ribosomal protein L32 [K02911]
rpmG (HU752_000135): 50S ribosomal protein L33 [K02913]
rpmH (HU752_001050): 50S ribosomal protein L34 [K02914]
rpmI (HU752_021120): 50S ribosomal protein L35 [K02916]
rpmJ (HU752_029285): 50S ribosomal protein L36 [K02919]
HU752_001635: 16S ribosomal RNA [K01977]
HU752_004330: 16S ribosomal RNA [K01977]
HU752_022965: 16S ribosomal RNA [K01977]
HU752_025970: 16S ribosomal RNA [K01977]
HU752_028460: 16S ribosomal RNA [K01977]
HU752_029515: 16S ribosomal RNA [K01977]
HU752_001650: 23S ribosomal RNA [K01980]
HU752_004345: 23S ribosomal RNA [K01980]
HU752_022950: 23S ribosomal RNA [K01980]
HU752_025955: 23S ribosomal RNA [K01980]
HU752_028445: 23S ribosomal RNA [K01980]
HU752_029500: 23S ribosomal RNA [K01980]
rrf (HU752_001655): 5S ribosomal RNA [K01985]
rrf (HU752_001660): 5S ribosomal RNA [K01985]
rrf (HU752_004350): 5S ribosomal RNA [K01985]
rrf (HU752_022945): 5S ribosomal RNA [K01985]
rrf (HU752_025950): 5S ribosomal RNA [K01985]
rrf (HU752_028440): 5S ribosomal RNA [K01985]
rrf (HU752_029495): 5S ribosomal RNA [K01985]
